Isoprenoid biosynthesis in Gemmata obscuriglobus DSM 5831

Genome GCF_003149495.1 (Planctomycetota); 9 of 18 orthologous groups present.

- GpsA, Glycerol-3-phosphate dehydrogenase (COG0240; EC 1.1.1.94): C1280_RS31820 (WP_010045225.1, 332 aa)
  (1) sn-glycerol 3-phosphate + NAD(+) = dihydroxyacetone phosphate + NADH + H(+). (2) sn-glycerol 3-phosphate + NADP(+) = dihydroxyacetone phosphate + NADPH + H(+)
- LldD, Isopentenyl-diphosphate delta-isomerase (COG1304; EC 5.3.3.2): C1280_RS04865 (WP_010046854.1, 385 aa)
  isopentenyl diphosphate = dimethylallyl diphosphate
- Dxr, 1-deoxy-D-xylulose 5-phosphate reductoisomerase (COG0743; EC 1.1.1.267): C1280_RS30165 (WP_050790291.1, 401 aa)
  2-C-methyl-D-erythritol 4-phosphate + NADP(+) = 1-deoxy-D-xylulose 5-phosphate + NADPH + H(+)
- IspA, Geranylgeranyl pyrophosphate synthase (COG0142; EC 2.5.1.10): C1280_RS15545 (WP_010040016.1, 599 aa), C1280_RS36165 (WP_232068441.1, 322 aa), C1280_RS36770 (WP_081471715.1, 344 aa)
  isopentenyl diphosphate + (2E)-geranyl diphosphate = (2E,6E)-farnesyl diphosphate + diphosphate
- IspD, 2-C-methyl-D-erythritol 4-phosphate cytidylyltransferase (COG1211; EC 2.7.7.60): C1280_RS17615 (WP_010052410.1, 248 aa)
  2-C-methyl-D-erythritol 4-phosphate + CTP + H(+) = 4-CDP-2-C-methyl-D-erythritol + diphosphate
- IspE, 4-diphosphocytidyl-2-C-methyl-D-erythritol 2-phosphate synthase (COG1947; EC 2.7.1.148): C1280_RS25705 (WP_010046548.1, 317 aa)
  4-CDP-2-C-methyl-D-erythritol + ATP = 4-CDP-2-C-methyl-D-erythritol 2-phosphate + ADP + H(+)
- IspF, 2-C-methyl-D-erythritol 2,4-cyclodiphosphate synthase (COG0245; EC 4.6.1.12): C1280_RS33045 (WP_010038481.1, 159 aa)
  4-CDP-2-C-methyl-D-erythritol 2-phosphate = 2-C-methyl-D-erythritol 2,4-cyclic diphosphate + CMP
- IspG, 4-hydroxy-3-methylbut-2-enyl diphosphate synthase IspG/GcpE (COG0821; EC 1.17.7.1;EC 1.17.7.3): C1280_RS21515 (WP_010049453.1, 401 aa)
  (2E)-4-hydroxy-3-methylbut-2-enyl diphosphate + 2 oxidized [2Fe-2S]-[ferredoxin] + H2O = 2-C-methyl-D-erythritol 2,4-cyclic diphosphate + 2 reduced [2Fe-2S]-[ferredoxin] + H(+); (2E)-4-hydroxy-3-methylbut-2-enyl diphosphate + oxidized [flavodoxin] + H2O + 2 H(+) = 2-C-methyl-D-erythritol 2,4-cyclic diphosphate + reduced [flavodoxin]
- IspH, 4-Hydroxy-3-methylbut-2-enyl diphosphate reductase IspH (COG0761; EC 1.17.7.4): C1280_RS12400 (WP_010045086.1, 310 aa)
  (1) isopentenyl diphosphate + 2 oxidized [2Fe-2S]-[ferredoxin] + H2O = (2E)-4-hydroxy-3-methylbut-2-enyl diphosphate + 2 reduced [2Fe-2S]-[ferredoxin] + 2 H(+). (2) dimethylallyl diphosphate + 2 oxidized [2Fe-2S]-[ferredoxin] + H2O = (2E)-4-hydroxy-3-methylbut-2-enyl diphosphate + 2 reduced [2Fe-2S]-[ferredoxin] + 2 H(+)
Not found in this genome: GlpA (COG0578), DAK1 (COG2376), GldA (COG0371), PksG (COG3425), HMG1 (COG1257), ERG12 (COG1577), ERG8 (COG3890), MVD1 (COG3407), Idi (COG1443)
